MapMan bin: Phytohormone action > cytokinin > transport
Species: Brachypodium distachyon
Database: MapMan bin assignment (PLAZA 5.0)
Identifier: 11.4.4
Parent bin: Phytohormone action > cytokinin
Child terms with annotated genes: Phytohormone action > cytokinin > transport > cytokinin transporter (ABCG14) (1)

Phytohormone action > cytokinin > transport > cytokinin transporter (ABCG14) (1):
LOC100829414
